Transferases: glycosyltransferases (EC 2.4) in the metabolic network seed_Seed224324_1 of Aquifex aeolicus (strain VF5)

- RXN0-5118.c (rxn08710): ADP-L-glycero-beta-D-manno-heptose + alpha-Kdo-(2->4)-alpha-Kdo-(2->6)-lipid A (E. coli) <=> ADP + H(+) + L-alpha-D-Hep-(1->5)-[alpha-Kdo-(2->4)]-alpha-Kdo-(2->6)-lipid A (E. coli) [cytoplasm]. EC 2.4.99.23
- glycogen synthase (ADPGlc) (rxn08615): ADP + Glycogen <=> ADP-alpha-D-glucose + glycogen(n-1) [cytoplasm]. Genes: peg.510. EC 2.4.1.21
- GMP:diphosphate 5-phospho-alpha-D-ribosyltransferase (rxn00915): 5-phospho-alpha-D-ribose 1-diphosphate + guanine => GMP + diphosphate [cytoplasm]. Genes: peg.396. EC 2.4.2.8, 2.4.2.22
- IMP:diphosphate phospho-D-ribosyltransferase (rxn00836): 5-phospho-alpha-D-ribose 1-diphosphate + hypoxanthine => IMP + diphosphate [cytoplasm]. Genes: peg.396. EC 2.4.2.8
- UDP-2,3-bis(3-hydroxytetradecanoyl)glucosamine:2,3-bis-(3-hydroxytetradecanoyl)-alpha-D-glucosaminyl-1-phosphate 2,3-bis(3-hydroxytetradecanoyl)-glucosaminyltransferase (rxn03159): UDP + lipid A disaccharide (E. coli) + H(+) <=> UDP-2-N,3-O-bis[(3R)-3-hydroxytetradecanoyl]-alpha-D-glucosamine + 2-N,3-O-bis[(3R)-3-hydroxytetradecanoyl]-alpha-D-glucosaminyl 1-phosphate [cytoplasm]. Genes: peg.1000. EC 2.4.1.182
- 1-(5-phospho-D-ribosyl)-ATP:diphosphate phospho-alpha-D-ribosyl-transferase (rxn00789): 5-phospho-alpha-D-ribose 1-diphosphate + ATP => diphosphate + 1-(5-phospho-beta-D-ribosyl)-ATP [cytoplasm]. Genes: peg.1123 and peg.802. EC 2.4.2.17
- 5-phosphoribosylamine:diphosphate phospho-alpha-D-ribosyltransferase (glutamate-amidating) (rxn00790): 5-phospho-alpha-D-ribose 1-diphosphate + L-glutamine + H2O => diphosphate + 5-phospho-beta-D-ribosylamine + L-glutamate [cytoplasm]. Genes: peg.815. EC 2.4.2.14
- Nicotinate D-ribonucleotide:diphosphate phosphoribosyltransferase (rxn01265): nicotinate beta-D-ribonucleotide + diphosphate <=> 5-phospho-alpha-D-ribose 1-diphosphate + H(+) + nicotinate [cytoplasm]. Genes: peg.733. EC 2.4.2.11
- Nicotinate-nucleotide:pyrophosphate phosphoribosyltransferase (carboxylating) (rxn02402): 5-phospho-alpha-D-ribose 1-diphosphate + 2 H(+) + quinolinate => nicotinate beta-D-ribonucleotide + diphosphate + CO2 [cytoplasm]. Genes: peg.605. EC 2.4.2.19
- Orotidine-5'-phosphate:diphosphate phospho-alpha-D-ribosyl-transferase (rxn01362): 5-phospho-alpha-D-ribose 1-diphosphate + orotate => orotidine 5'-phosphate + diphosphate [cytoplasm]. Genes: peg.1325. EC 2.4.2.10
- XMP:pyrophosphate phosphoribosyltransferase (rxn01544): 5-phospho-alpha-D-ribose 1-diphosphate + xanthine => XMP + diphosphate [cytoplasm]. Genes: peg.396. EC 2.4.2.22
- N-(5-Phospho-D-ribosyl)anthranilate:pyrophosphate phosphoribosyl-transferase (rxn00791): 5-phospho-alpha-D-ribose 1-diphosphate + anthranilate => diphosphate + N-(5-phospho-beta-D-ribosyl)anthranilate [cytoplasm]. Genes: peg.151. EC 2.4.2.18
- CMP-3-deoxy-D-manno-oct-2-ulosonate:lipid IVA 3-deoxy-D-manno-oct-2-ulosonate transferase (rxn03182): alpha-Kdo-(2->6)-lipid IVA (E. coli) + CMP + H(+) <=> CMP-3-deoxy-beta-D-manno-octulosonate + lipid IVA (E. coli) [cytoplasm]. Genes: peg.238. EC 2.4.99.12
- CMP-3-deoxy-D-manno-oct-2-ulosonate:(KDO)-lipid IVA 3-deoxy-D-manno-oct-2-ulosonate transferase (rxn03439): alpha-Kdo-(2->6)-lipid IVA (E. coli) + CMP-3-deoxy-beta-D-manno-octulosonate <=> CMP + alpha-Kdo-(2->4)-alpha-Kdo-(2->6)-lipid IVA (E. coli) + H(+) [cytoplasm]. Genes: peg.238. EC 2.4.99.13
- UDP-N-acetyl-D-glucosamine:N-acetyl-alpha-D-muramyl(oyl-L-Ala-gamma-D-Glu-L-Lys-D-Ala-D-Ala)-diphosphoundecaprenol 4-beta-N-acetylglucosaminlytransferase (rxn03933): UDP + beta-D-GlcNAc-(1->4)-Mur2Ac(oyl-L-Ala-gamma-D-Glu-L-Lys-D-Ala-D-Ala)-di-trans,octa-cis-undecaprenyl diphosphate + H(+) <=> UDP-N-acetyl-alpha-D-glucosamine + Mur2Ac(oyl-L-Ala-gamma-D-Glu-L-Lys-D-Ala-D-Ala)-di-trans,octa-cis-undecaprenyl diphosphate [cytoplasm]. Genes: peg.817. EC 2.4.1.227
- UDP-N-acetyl-D-glucosamine:undecaprenyl-diphospho-N-acetylmuramoyl-L-alanyl-gamma-D-glutamyl-meso-2,6-diaminopimeloyl-D-alanyl-D-alanine 4-beta-N-acetylglucosaminlytransferase (rxn03408): UDP + di-trans,octa-cis-undecaprenyl diphospho-[N-acetyl-alpha-D-glucosaminyl-(1->4)]-N-acetyl-alpha-D-muramoyl-L-alanyl-D-glutamyl-meso-2,6-diaminopimeloyl-D-alanyl-D-alanine + H(+) <=> UDP-N-acetyl-alpha-D-glucosamine + di-trans,octa-cis-undecaprenyl diphospho-N-acetyl-alpha-D-muramoyl-L-alanyl-D-glutamyl-meso-2,6-diaminopimeloyl-D-alanyl-D-alanine [cytoplasm]. Genes: peg.817. EC 2.4.1.227
- Amylomaltase (maltohexaose) (rxn08129): alpha-maltoheptaose + D-glucose <=> alpha-maltohexaose + D-maltose [cytoplasm]. Genes: peg.512. EC 2.4.1.25
- Amylomaltase (maltotriose) (rxn08126): D-glucose + alpha-maltotetraose <=> D-maltose + alpha-maltotriose [cytoplasm]. Genes: peg.512. EC 2.4.1.25
- Amylomaltase (maltotetraose) (rxn08127): alpha-maltopentaose + D-glucose <=> D-maltose + alpha-maltotetraose [cytoplasm]. Genes: peg.512. EC 2.4.1.25
- Amylomaltase (maltopentaose) (rxn08128): alpha-maltopentaose + D-maltose <=> alpha-maltohexaose + D-glucose [cytoplasm]. Genes: peg.512. EC 2.4.1.25
- UMP:diphosphate phospho-alpha-D-ribosyltransferase (rxn00711): 5-phospho-alpha-D-ribose 1-diphosphate + Uracil => diphosphate + UMP [cytoplasm]. Genes: peg.1498. EC 2.4.2.9
